Tetrahydrofolate biosynthesis in Vibrio genomosp. F6 str. FF-238

Class: Cofactor biosynthesis. Proteins placed by automatic annotation (unreviewed entries).

Sub-pathway: 2-amino-4-hydroxy-6-hydroxymethyl-7,8-dihydropteridine diphosphate from 7,8-dihydroneopterin triphosphate
Step 3 of 4: dihydroneopterin aldolase (EC 4.1.2.25); 7,8-dihydroneopterin epimerase (EC 5.1.99.8). Genes: A130_01800 (A0A1E5D807)
  7,8-dihydroneopterin = 6-hydroxymethyl-7,8-dihydropterin + glycolaldehyde [RHEA:10540]
  7,8-dihydroneopterin = 7,8-dihydromonapterin [RHEA:45328]

Sub-pathway: 7,8-dihydrofolate from 2-amino-4-hydroxy-6-hydroxymethyl-7,8-dihydropteridine diphosphate and 4-aminobenzoate
Step 1 of 2: dihydropteroate synthase (EC 2.5.1.15). Genes: A130_16400 (A0A1E5CZ02)
  (7,8-dihydropterin-6-yl)methyl diphosphate + 4-aminobenzoate = 7,8-dihydropteroate + diphosphate [RHEA:19949]
Step 2 of 2: tetrahydrofolate synthase (EC 6.3.2.17); dihydrofolate synthase (EC 6.3.2.12). Genes: A130_07510 (A0A1E5CQW6)
  (6S)-5,6,7,8-tetrahydrofolyl-(gamma-L-Glu)(n) + L-glutamate + ATP = (6S)-5,6,7,8-tetrahydrofolyl-(gamma-L-Glu)(n+1) + ADP + phosphate + H(+) [RHEA:10580]
  7,8-dihydropteroate + L-glutamate + ATP = 7,8-dihydrofolate + ADP + phosphate + H(+) [RHEA:23584]
  10-formyltetrahydrofolyl-(gamma-L-Glu)(n) + L-glutamate + ATP = 10-formyltetrahydrofolyl-(gamma-L-Glu)(n+1) + ADP + phosphate + H(+) [RHEA:51904]
  (6R)-5,10-methylenetetrahydrofolyl-(gamma-L-Glu)(n) + L-glutamate + ATP = (6R)-5,10-methylenetetrahydrofolyl-(gamma-L-Glu)(n+1) + ADP + phosphate + H(+) [RHEA:51912]

Sub-pathway: 5,6,7,8-tetrahydrofolate from 7,8-dihydrofolate
Step 1 of 1: dihydrofolate reductase (EC 1.5.1.3). Genes: A130_01985 (A0A1E5D839)
  (6S)-5,6,7,8-tetrahydrofolate + NADP(+) = 7,8-dihydrofolate + NADPH + H(+) [RHEA:15009]

Not placed at a step:
Other members. Genes: A130_16610 (A0A1E5D036), A130_01795 (A0A1E5D805)
